EMBL GEMs Desulfuromonas acetexigens: Glycerophospholipid metabolism
Organism: Desulfuromonas acetexigens
126 reactions and 18 genes.
The model file names no subsystems; reactions are grouped by the subsystem or pathway that their identifiers have in BiGG, VMH, KEGG or MetaCyc, so a group may be only a fragment of its pathway.

- Dodecanoyl-ACP (n-C12:0ACP) + H+ + Phosphate => Acyl carrier protein + Dodecanoly-phosphate (n-C12:0) in the cytosol. Acyl-(acyl carrier protein):phosphate acyltransferase (C12:0), encoded by WP_092057134.1.
- Dodecanoly-phosphate (n-C12:0) + Glycerol 3-phosphate => 1-dodecanoyl-sn-glycerol 3-phosphate + H+ + Phosphate in the cytosol. Acyl-phosphate:glycerol-3-phosphate acyltransferase (C12:0), encoded by WP_092057336.1.
- 1-dodecanoyl-sn-glycerol 3-phosphate + Dodecanoyl-ACP (n-C12:0ACP) => Acyl carrier protein + 1,2-didodecanoyl-sn-glycerol 3-phosphate in the cytosol. 1-tetradecanoyl-sn-glycerol 3-phosphate O-acyltransferase (n-C12:0) (EC 2.3.1.51), encoded by WP_092052777.1 or WP_092054846.1.
- CTP + H+ + 1,2-didodecanoyl-sn-glycerol 3-phosphate => CDP-1,2-didodecanoylglycerol + Diphosphate in the cytosol. CDP-diacylglycerol synthetase (n-C12:0) (EC 2.7.7.41), encoded by WP_092053029.1 or WP_092053199.1.
- CDP-1,2-didodecanoylglycerol + Glycerol 3-phosphate => CMP + H+ + Phosphatidylglycerophosphate (didodecanoyl, n-C12:0) in the cytosol. Phosphatidylglycerol synthase (n-C12:0) (EC 2.7.8.5), encoded by WP_092057676.1.
- H2O + Phosphatidylglycerophosphate (didodecanoyl, n-C12:0) => Phosphatidylglycerol (didodecanoyl, n-C12:0) + Phosphate in the cytosol. Phosphatidylglycerol phosphate phosphatase (n-C14:0) (EC 3.1.3.27), encoded by WP_092054482.1.
- CDP-1,2-didodecanoylglycerol + L-Serine => CMP + H+ + Phosphatidylserine (didodecanoyl, n-C12:0) in the cytosol. Phosphatidylserine syntase (n-C12:0) (EC 2.7.8.8), no gene assigned.
- H+ + Phosphatidylserine (didodecanoyl, n-C12:0) => CO2 + Phosphatidylethanolamine (didodecanoyl, n-C12:0) in the cytosol. Phosphatidylserine decarboxylase (n-C12:0) (EC 4.1.1.65), encoded by WP_092053008.1.
- H2O + 1,2-didodecanoyl-sn-glycerol 3-phosphate => 1,2-Diacyl-sn-glycerol (didodecanoyl, n-C12:0) + Phosphate in the cytosol. Phosphatidate phosphatase (n-C12:0), no gene assigned.
- 1,2-Diacyl-sn-glycerol (didodecanoyl, n-C12:0) + ATP => ADP + H+ + 1,2-didodecanoyl-sn-glycerol 3-phosphate in the cytosol. Diacylglycerol kinase (n-C12:0), encoded by WP_092053918.1 or WP_092057044.1.
- H+ + Myristoyl-ACP (n-C14:0ACP) + Phosphate => Acyl carrier protein + Tetradecanoyl-phosphate (n-C14:0) in the cytosol. Acyl-(acyl carrier protein):phosphate acyltransferase (C14:0), encoded by WP_092057134.1.
- Glycerol 3-phosphate + Tetradecanoyl-phosphate (n-C14:0) => 1-tetradecanoyl-sn-glycerol 3-phosphate + H+ + Phosphate in the cytosol. Acyl-phosphate:glycerol-3-phosphate acyltransferase (C14:0), encoded by WP_092057336.1.
- 1-tetradecanoyl-sn-glycerol 3-phosphate + Myristoyl-ACP (n-C14:0ACP) => Acyl carrier protein + 1,2-ditetradecanoyl-sn-glycerol 3-phosphate in the cytosol. 1-tetradecanoyl-sn-glycerol 3-phosphate O-acyltransferase (n-C14:0) (EC 2.3.1.51), encoded by WP_092052777.1 or WP_092054846.1.
- CTP + H+ + 1,2-ditetradecanoyl-sn-glycerol 3-phosphate => CDP-1,2-ditetradecanoylglycerol + Diphosphate in the cytosol. CDP-diacylglycerol synthetase (n-C14:0) (EC 2.7.7.41), encoded by WP_092053029.1 or WP_092053199.1.
- CDP-1,2-ditetradecanoylglycerol + Glycerol 3-phosphate => CMP + H+ + Phosphatidylglycerophosphate (ditetradecanoyl, n-C14:0) in the cytosol. Phosphatidylglycerol synthase (n-C14:0), encoded by WP_092057676.1.
- H2O + Phosphatidylglycerophosphate (ditetradecanoyl, n-C14:0) => Phosphatidylglycerol (ditetradecanoyl, n-C14:0) + Phosphate in the cytosol. Phosphatidylglycerol phosphate phosphatase (n-C14:0), encoded by WP_092054482.1.
- CDP-1,2-ditetradecanoylglycerol + L-Serine => CMP + H+ + Phosphatidylserine (ditetradecanoyl, n-C14:0) in the cytosol. Phosphatidylserine syntase (n-C14:0), no gene assigned.
- H+ + Phosphatidylserine (ditetradecanoyl, n-C14:0) => CO2 + Phosphatidylethanolamine (ditetradecanoyl, n-C14:0) in the cytosol. Phosphatidylserine decarboxylase (n-C14:0), encoded by WP_092053008.1.
- H2O + 1,2-ditetradecanoyl-sn-glycerol 3-phosphate => 1,2-Diacyl-sn-glycerol (ditetradecanoyl, n-C14:0) + Phosphate in the cytosol. Phosphatidate phosphatase (n-C14:0), no gene assigned.
- 1,2-Diacyl-sn-glycerol (ditetradecanoyl, n-C14:0) + ATP => ADP + H+ + 1,2-ditetradecanoyl-sn-glycerol 3-phosphate in the cytosol. Diacylglycerol kinase (n-C14:0), encoded by WP_092053918.1 or WP_092057044.1.
- H+ + Phosphate + Cis-tetradec-7-enoyl-[acyl-carrier protein] (n-C14:1) => Acyl carrier protein + Tetradecanoyl-phosphate (n-C14:1) in the cytosol. Acyl-(acyl carrier protein):phosphate acyltransferase (C14:1), encoded by WP_092057134.1.
- Glycerol 3-phosphate + Tetradecanoyl-phosphate (n-C14:1) => 1-tetradec-7-enoyl-sn-glycerol 3-phosphate + H+ + Phosphate in the cytosol. Acyl-phosphate:glycerol-3-phosphate acyltransferase (C14:1), encoded by WP_092057336.1.
- 1-tetradec-7-enoyl-sn-glycerol 3-phosphate + Cis-tetradec-7-enoyl-[acyl-carrier protein] (n-C14:1) => Acyl carrier protein + 1,2-ditetradec-7-enoyl-sn-glycerol 3-phosphate in the cytosol. 1-tetradec-7-enoyl-sn-glycerol 3-phosphate O-acyltransferase (n-C14:1) (EC 2.3.1.51), encoded by WP_092052777.1 or WP_092054846.1.
- CTP + H+ + 1,2-ditetradec-7-enoyl-sn-glycerol 3-phosphate => CDP-1,2-ditetradec-7-enoylglycerol + Diphosphate in the cytosol. CDP-diacylglycerol synthetase (n-C14:1) (EC 2.7.7.41), encoded by WP_092053029.1.
- CDP-1,2-ditetradec-7-enoylglycerol + Glycerol 3-phosphate => CMP + H+ + Phosphatidylglycerophosphate (ditetradec-7-enoyl, n-C14:1) in the cytosol. Phosphatidylglycerol synthase (n-C14:1), encoded by WP_092057676.1.
- H2O + Phosphatidylglycerophosphate (ditetradec-7-enoyl, n-C14:1) => Phosphatidylglycerol (ditetradec-7-enoyl, n-C14:1) + Phosphate in the cytosol. Phosphatidylglycerol phosphate phosphatase (n-C14:1), encoded by WP_092054482.1.
- CDP-1,2-ditetradec-7-enoylglycerol + L-Serine => CMP + H+ + Phosphatidylserine (ditetradec-7-enoyl, n-C14:1) in the cytosol. Phosphatidylserine syntase (n-C14:1), no gene assigned.
- H+ + Phosphatidylserine (ditetradec-7-enoyl, n-C14:1) => CO2 + Phosphatidylethanolamine (ditetradec-7-enoyl, n-C14:1) in the cytosol. Phosphatidylserine decarboxylase (n-C14:1), encoded by WP_092053008.1.
- H2O + 1,2-ditetradec-7-enoyl-sn-glycerol 3-phosphate => 1,2-Diacyl-sn-glycerol (ditetradec-7-enoyl, n-C14:1) + Phosphate in the cytosol. Phosphatidate phosphatase (n-C14:1), no gene assigned.
- 1,2-Diacyl-sn-glycerol (ditetradec-7-enoyl, n-C14:1) + ATP => ADP + H+ + 1,2-ditetradec-7-enoyl-sn-glycerol 3-phosphate in the cytosol. Diacylglycerol kinase (n-C14:1), encoded by WP_092053918.1 or WP_092057044.1.
- H+ + Palmitoyl-ACP (n-C16:0ACP) + Phosphate => Acyl carrier protein + Hexadecanoyl-phosphate (n-C16:0) in the cytosol. Acyl-(acyl carrier protein):phosphate acyltransferase (C16:0), encoded by WP_092057134.1.
- Glycerol 3-phosphate + Hexadecanoyl-phosphate (n-C16:0) => 1-hexadecanoyl-sn-glycerol 3-phosphate + H+ + Phosphate in the cytosol. Acyl-phosphate:glycerol-3-phosphate acyltransferase (C16:0), encoded by WP_092057336.1.
- 1-hexadecanoyl-sn-glycerol 3-phosphate + Palmitoyl-ACP (n-C16:0ACP) => Acyl carrier protein + 1,2-dihexadecanoyl-sn-glycerol 3-phosphate in the cytosol. 1-hexadecanoyl-sn-glycerol 3-phosphate O-acyltransferase (n-C16:0) (EC 2.3.1.51), encoded by WP_092052777.1 or WP_092054846.1 or WP_092057831.1.
- CTP + H+ + 1,2-dihexadecanoyl-sn-glycerol 3-phosphate => CDP-1,2-dihexadecanoylglycerol + Diphosphate in the cytosol. CDP-diacylglycerol synthetase (n-C16:0) (EC 2.7.7.41), encoded by WP_092053029.1 or WP_092053199.1.
- CDP-1,2-dihexadecanoylglycerol + Glycerol 3-phosphate => CMP + H+ + Phosphatidylglycerophosphate (dihexadecanoyl, n-C16:0) in the cytosol. Phosphatidylglycerol synthase (n-C16:0) (EC 2.7.8.5), encoded by WP_092057676.1.
- H2O + Phosphatidylglycerophosphate (dihexadecanoyl, n-C16:0) => Phosphatidylglycerol (dihexadecanoyl, n-C16:0) + Phosphate in the cytosol. Phosphatidylglycerol phosphate phosphatase (n-C16:0) (EC 3.1.3.27), encoded by WP_092054482.1.
- CDP-1,2-dihexadecanoylglycerol + L-Serine => CMP + H+ + Phosphatidylserine (dihexadecanoyl, n-C16:0) in the cytosol. Phosphatidylserine syntase (n-C16:0) (EC 2.7.8.8), no gene assigned.
- H+ + Phosphatidylserine (dihexadecanoyl, n-C16:0) => CO2 + Phosphatidylethanolamine (dihexadecanoyl, n-C16:0) in the cytosol. Phosphatidylserine decarboxylase (n-C16:0) (EC 4.1.1.65), encoded by WP_092053008.1.
- H2O + Hexadecanoyl-phosphate (n-C16:0) => 2 H+ + Hexadecanoate (n-C16:0) + Phosphate in the cytosol. Acylphosphatase (C16:0), encoded by WP_092054289.1.
- H+ + Cis-hexadec-9-enoyl-[acyl-carrier protein] (n-C16:1) + Phosphate => Acyl carrier protein + Hexadecanoyl-phosphate (n-C16:1) in the cytosol. Acyl-(acyl carrier protein):phosphate acyltransferase (C16:1), encoded by WP_092057134.1.
- Glycerol 3-phosphate + Hexadecanoyl-phosphate (n-C16:1) => 1-hexadec-9-enoyl-sn-glycerol 3-phosphate + H+ + Phosphate in the cytosol. Acyl-phosphate:glycerol-3-phosphate acyltransferase (C16:1), encoded by WP_092057336.1.
- 1-hexadec-9-enoyl-sn-glycerol 3-phosphate + Cis-hexadec-9-enoyl-[acyl-carrier protein] (n-C16:1) => Acyl carrier protein + 1,2-dihexadec-9-enoyl-sn-glycerol 3-phosphate in the cytosol. 1-hexadec-7-enoyl-sn-glycerol 3-phosphate O-acyltransferase (n-C16:1) (EC 2.3.1.51), encoded by WP_092052777.1 or WP_092054846.1.
- CTP + H+ + 1,2-dihexadec-9-enoyl-sn-glycerol 3-phosphate => CDP-1,2-dihexadec-9-enoylglycerol + Diphosphate in the cytosol. CDP-diacylglycerol synthetase (n-C16:1) (EC 2.7.7.41), encoded by WP_092053029.1 or WP_092053199.1.
- CDP-1,2-dihexadec-9-enoylglycerol + Glycerol 3-phosphate => CMP + H+ + Phosphatidylglycerophosphate (dihexadec-9-enoyl, n-C16:1) in the cytosol. Phosphatidylglycerol synthase (n-C16:1) (EC 2.7.8.5), encoded by WP_092057676.1.
- H2O + Phosphatidylglycerophosphate (dihexadec-9-enoyl, n-C16:1) => Phosphatidylglycerol (dihexadec-9-enoyl, n-C16:1) + Phosphate in the cytosol. Phosphatidylglycerol phosphate phosphatase (n-C16:1) (EC 3.1.3.27), encoded by WP_092054482.1.
- CDP-1,2-dihexadec-9-enoylglycerol + L-Serine => CMP + H+ + Phosphatidylserine (dihexadec-9-enoyl, n-C16:1) in the cytosol. Phosphatidylserine syntase (n-C16:1) (EC 2.7.8.8), no gene assigned.
- H+ + Phosphatidylserine (dihexadec-9-enoyl, n-C16:1) => CO2 + Phosphatidylethanolamine (dihexadec-9enoyl, n-C16:1) in the cytosol. Phosphatidylserine decarboxylase (n-C16:1) (EC 4.1.1.65), encoded by WP_092053008.1.
- H+ + Octadecanoyl-ACP (n-C18:0ACP) + Phosphate => Acyl carrier protein + Octadecanoyl-phosphate (n-C18:0) in the cytosol. Acyl-(acyl carrier protein):phosphate acyltransferase (C18:0), encoded by WP_092057134.1.
- Glycerol 3-phosphate + Octadecanoyl-phosphate (n-C18:0) => 1-octadecanoyl-sn-glycerol 3-phosphate + H+ + Phosphate in the cytosol. Acyl-phosphate:glycerol-3-phosphate acyltransferase (C18:0), encoded by WP_092057336.1.
- 1-octadecanoyl-sn-glycerol 3-phosphate + Octadecanoyl-ACP (n-C18:0ACP) => Acyl carrier protein + 1,2-dioctadecanoyl-sn-glycerol 3-phosphate in the cytosol. 1-octadecanoyl-sn-glycerol 3-phosphate O-acyltransferase (n-C18:0) (EC 2.3.1.51), encoded by WP_092052777.1 or WP_092054846.1.
- CTP + H+ + 1,2-dioctadecanoyl-sn-glycerol 3-phosphate => CDP-1,2-dioctadecanoylglycerol + Diphosphate in the cytosol. CDP-diacylglycerol synthetase (n-C18:0) (EC 2.7.7.41), encoded by WP_092053029.1 or WP_092053199.1.
- CDP-1,2-dioctadecanoylglycerol + Glycerol 3-phosphate => CMP + H+ + Phosphatidylglycerophosphate (dioctadecanoyl, n-C18:0) in the cytosol. Phosphatidylglycerol synthase (n-C18:0) (EC 2.7.8.5), encoded by WP_092057676.1.
- H2O + Phosphatidylglycerophosphate (dioctadecanoyl, n-C18:0) => Phosphatidylglycerol (dioctadecanoyl, n-C18:0) + Phosphate in the cytosol. Phosphatidylglycerol phosphate phosphatase (n-C18:0) (EC 3.1.3.27), encoded by WP_092054482.1.
- CDP-1,2-dioctadecanoylglycerol + L-Serine => CMP + H+ + Phosphatidylserine (dioctadecanoyl, n-C18:0) in the cytosol. Phosphatidylserine syntase (n-C18:0) (EC 2.7.8.8), no gene assigned.
- H+ + Phosphatidylserine (dioctadecanoyl, n-C18:0) => CO2 + Phosphatidylethanolamine (dioctadecanoyl, n-C18:0) in the cytosol. Phosphatidylserine decarboxylase (n-C18:0) (EC 4.1.1.65), encoded by WP_092053008.1.
- H+ + Cis-octadec-11-enoyl-[acyl-carrier protein] (n-C18:1) + Phosphate => Acyl carrier protein + Octadecanoyl-phosphate (n-C18:1) in the cytosol. Acyl-(acyl carrier protein):phosphate acyltransferase (C18:1), encoded by WP_092057134.1.
- Glycerol 3-phosphate + Octadecanoyl-phosphate (n-C18:1) => 1-octadec-11-enoyl-sn-glycerol 3-phosphate + H+ + Phosphate in the cytosol. Acyl-phosphate:glycerol-3-phosphate acyltransferase (C18:1), encoded by WP_092057336.1.
- 1-octadec-11-enoyl-sn-glycerol 3-phosphate + Cis-octadec-11-enoyl-[acyl-carrier protein] (n-C18:1) => Acyl carrier protein + 1,2-dioctadec-11-enoyl-sn-glycerol 3-phosphate in the cytosol. 1-octadec-7-enoyl-sn-glycerol 3-phosphate O-acyltransferase (n-C18:1) (EC 2.3.1.51), encoded by WP_092052777.1 or WP_092054846.1.
- CTP + H+ + 1,2-dioctadec-11-enoyl-sn-glycerol 3-phosphate => CDP-1,2-dioctadec-11-enoylglycerol + Diphosphate in the cytosol. CDP-diacylglycerol synthetase (n-C18:1) (EC 2.7.7.41), encoded by WP_092053029.1 or WP_092053199.1.
- CDP-1,2-dioctadec-11-enoylglycerol + Glycerol 3-phosphate => CMP + H+ + Phosphatidylglycerophosphate (dioctadec-11-enoyl, n-C18:1) in the cytosol. Phosphatidylglycerol synthase (n-C18:1) (EC 2.7.8.5), encoded by WP_092057676.1.
- H2O + Phosphatidylglycerophosphate (dioctadec-11-enoyl, n-C18:1) => Phosphatidylglycerol (dioctadec-11-enoyl, n-C18:1) + Phosphate in the cytosol. Phosphatidylglycerol phosphate phosphatase (n-C18:1) (EC 3.1.3.27), encoded by WP_092054482.1.
- CDP-1,2-dioctadec-11-enoylglycerol + L-Serine => CMP + H+ + Phosphatidylserine (dioctadec-11-enoyl, n-C18:1) in the cytosol. Phosphatidylserine syntase (n-C18:1) (EC 2.7.8.8), no gene assigned.
- H+ + Phosphatidylserine (dioctadec-11-enoyl, n-C18:1) => CO2 + Phosphatidylethanolamine (dioctadec-11-enoyl, n-C18:1) in the cytosol. Phosphatidylserine decarboxylase (n-C18:1) (EC 4.1.1.65), encoded by WP_092053008.1.
- H2O + 1,2-dioctadec-11-enoyl-sn-glycerol 3-phosphate => 1,2-Diacyl-sn-glycerol (dioctadec-11-enoyl, n-C18:1) + Phosphate in the cytosol. Phosphatidate phosphatase (n-C18:1), no gene assigned.
- 1,2-Diacyl-sn-glycerol (dioctadec-11-enoyl, n-C18:1) + ATP => ADP + H+ + 1,2-dioctadec-11-enoyl-sn-glycerol 3-phosphate in the cytosol. Diacylglycerol kinase (n-C18:1), encoded by WP_092053918.1 or WP_092057044.1.
- H2O + Octadecanoyl-phosphate (n-C18:1) => 2 H+ + Octadecenoate (n-C18:1) + Phosphate in the cytosol. Acylphosphatase (C18:1), encoded by WP_092054289.1.
- 1,2-Diacyl-sn-glycerol (dihexadecanoyl, n-C16:0) + ATP => ADP + H+ + 1,2-dihexadecanoyl-sn-glycerol 3-phosphate in the cytosol. Diacylglycerol kinase (n-C16:0) (EC 2.7.1.107), encoded by WP_092053918.1 or WP_092057044.1.
- 1,2-Diacyl-sn-glycerol (dihexadec-9-enoyl, n-C16:1) + ATP => ADP + H+ + 1,2-dihexadec-9-enoyl-sn-glycerol 3-phosphate in the cytosol. Diacylglycerol kinase (n-C16:1), encoded by WP_092053918.1 or WP_092057044.1.
- Sn-Glycero-3-phosphoethanolamine + H2O => Ethanolamine + Glycerol 3-phosphate + H+ in the cytosol. Glycerophosphodiester phosphodiesterase (Glycerophosphoethanolamine) (EC 3.1.4.46), encoded by WP_092057964.1.
- Glycerol 3-phosphate + NAD+ <=> Dihydroxyacetone phosphate + H+ + NADH in the cytosol. Glycerol-3-phosphate dehydrogenase (NAD) (EC 1.1.1.94), encoded by WP_092054970.1.
- Glycerophosphoglycerol + H2O => Glycerol + Glycerol 3-phosphate + H+ in the cytosol. Glycerophosphodiester phosphodiesterase (Glycerophosphoglycerol) (EC 3.1.4.46), encoded by WP_092057964.1.
- H2O + Phosphatidylglycerophosphate (didodecanoyl, n-C12:0) => Phosphatidylglycerol (didodecanoyl, n-C12:0) + Phosphate in the periplasm. Phosphatidylglycerol phosphate phosphatase (periplasm, n-C14:0) (EC 3.1.3.27), encoded by WP_092054482.1.
- H2O + Phosphatidylglycerol (didodecanoyl, n-C12:0) => 1-Acyl-sn-glycero-3-phosphoglycerol (n-C12:0) + Dodecanoate (n-C12:0) + H+ in the periplasm. Phospholipase A2 (phosphatidylglycerol, n-C12:0) (periplasm), encoded by WP_092057508.1.
- 1-Acyl-sn-glycero-3-phosphoglycerol (n-C12:0) + H2O => Dodecanoate (n-C12:0) + Glycerophosphoglycerol + H+ in the periplasm. Lysophospholipase L1 (2-acylglycerophosphoglycerol, n-C12:0) (periplasm), encoded by WP_092058249.1.
- H2O + Phosphatidylglycerophosphate (ditetradecanoyl, n-C14:0) => Phosphatidylglycerol (ditetradecanoyl, n-C14:0) + Phosphate in the periplasm. Phosphatidylglycerol phosphate phosphatase (periplasm, n-C14:0), encoded by WP_092054482.1.
- H2O + Phosphatidylglycerol (ditetradecanoyl, n-C14:0) => 1-Acyl-sn-glycero-3-phosphoglycerol (n-C14:0) + H+ + Tetradecanoate (n-C14:0) in the periplasm. Phospholipase A2 (phosphatidylglycerol, n-C14:0) (periplasm), encoded by WP_092057508.1.
- 1-Acyl-sn-glycero-3-phosphoglycerol (n-C14:0) + H2O => Glycerophosphoglycerol + H+ + Tetradecanoate (n-C14:0) in the periplasm. Lysophospholipase L1 (2-acylglycerophosphoglycerol, n-C14:0) (periplasm), encoded by WP_092058249.1.
- H2O + Phosphatidylglycerophosphate (ditetradec-7-enoyl, n-C14:1) => Phosphatidylglycerol (ditetradec-7-enoyl, n-C14:1) + Phosphate in the periplasm. Phosphatidylglycerol phosphate phosphatase (periplasm, n-C14:1), encoded by WP_092054482.1.
- H2O + Phosphatidylglycerol (ditetradec-7-enoyl, n-C14:1) => 1-Acyl-sn-glycero-3-phosphoglycerol (n-C14:1) + H+ + Tetradecenoate (n-C14:1) in the periplasm. Phospholipase A2 (phosphatidylglycerol, n-C14:1) (periplasm), encoded by WP_092057508.1.
- 1-Acyl-sn-glycero-3-phosphoglycerol (n-C14:1) + H2O => Glycerophosphoglycerol + H+ + Tetradecenoate (n-C14:1) in the periplasm. Lysophospholipase L1 (2-acylglycerophosphoglycerol, n-C14:1) (periplasm), encoded by WP_092058249.1.
- H2O + Phosphatidylglycerophosphate (dihexadecanoyl, n-C16:0) => Phosphatidylglycerol (dihexadecanoyl, n-C16:0) + Phosphate in the periplasm. Phosphatidylglycerol phosphate phosphatase (periplasm, n-C16:0) (EC 3.1.3.27), encoded by WP_092054482.1.
- 2 Phosphatidylglycerol (dihexadecanoyl, n-C16:0) <=> Cardiolipin (tetrahexadecanoyl, n-C16:0) + Glycerol in the periplasm. Cardiolipin synthase (periplasmic, n-C16:0), encoded by WP_092057463.1.
- Cardiolipin (tetrahexadecanoyl, n-C16:0) + H2O => H+ + 1,2-dihexadecanoyl-sn-glycerol 3-phosphate + Phosphatidylglycerol (dihexadecanoyl, n-C16:0) in the periplasm. Cardiolipin hydrolase (periplasm, n-C16:0), no gene assigned.
- H2O + 1,2-dihexadecanoyl-sn-glycerol 3-phosphate => 1,2-Diacyl-sn-glycerol (dihexadecanoyl, n-C16:0) + Phosphate in the periplasm. Phosphatidate phosphatase (periplasmic, n-C16:0) (EC 3.1.3.4), no gene assigned.
- H2O + 1,2-dihexadecanoyl-sn-glycerol 3-phosphate => 1-hexadecanoyl-sn-glycerol 3-phosphate + H+ + Hexadecanoate (n-C16:0) in the periplasm. Phospholipase A2 (phosphatidate, n-C16:0) (periplasm) (EC 3.1.1.4), encoded by WP_092057508.1.
- 1-hexadecanoyl-sn-glycerol 3-phosphate + H2O => Glycerol 3-phosphate + H+ + Hexadecanoate (n-C16:0) in the periplasm. Lysophospholipase L1 (2-acylglycerophosphotidate, n-C16:0) (periplasm) (EC 3.1.1.5), encoded by WP_092058249.1.
- H2O + Phosphatidylglycerol (dihexadecanoyl, n-C16:0) => 1-Acyl-sn-glycero-3-phosphoglycerol (n-C16:0) + H+ + Hexadecanoate (n-C16:0) in the periplasm. Phospholipase A2 (phosphatidylglycerol, n-C16:0) (periplasm), encoded by WP_092057508.1.
- 1-Acyl-sn-glycero-3-phosphoglycerol (n-C16:0) + H2O => Glycerophosphoglycerol + H+ + Hexadecanoate (n-C16:0) in the periplasm. Lysophospholipase L1 (2-acylglycerophosphoglycerol, n-C16:0) (periplasm), encoded by WP_092058249.1.
- 2 Phosphatidylglycerol (dihexadec-9-enoyl, n-C16:1) <=> Cardiolipin (tetrahexadec-9-enoyl, n-C16:1) + Glycerol in the periplasm. Cardiolipin synthase (periplasmic, n-C16:1), encoded by WP_092057463.1.
- Cardiolipin (tetrahexadec-9-enoyl, n-C16:1) + H2O => H+ + 1,2-dihexadec-9-enoyl-sn-glycerol 3-phosphate + Phosphatidylglycerol (dihexadec-9-enoyl, n-C16:1) in the periplasm. Cardiolipin hydrolase (periplasm, n-C16:1), no gene assigned.
- H2O + 1,2-dihexadec-9-enoyl-sn-glycerol 3-phosphate => 1,2-Diacyl-sn-glycerol (dihexadec-9-enoyl, n-C16:1) + Phosphate in the periplasm. Phosphatidate phosphatase (periplasmic, n-C16:1), no gene assigned.
- H2O + 1,2-dihexadec-9-enoyl-sn-glycerol 3-phosphate => 1-hexadec-9-enoyl-sn-glycerol 3-phosphate + H+ + Hexadecenoate (n-C16:1) in the periplasm. Phospholipase A2 (phosphatidate, n-C16:1) (periplasm), encoded by WP_092057508.1.
- 1-hexadec-9-enoyl-sn-glycerol 3-phosphate + H2O => Glycerol 3-phosphate + H+ + Hexadecenoate (n-C16:1) in the periplasm. Lysophospholipase L1 (2-acylglycerophosphotidate, n-C16:1) (periplasm), encoded by WP_092058249.1.
- H2O + Phosphatidylglycerol (dihexadec-9-enoyl, n-C16:1) => 1-Acyl-sn-glycero-3-phosphoglycerol (n-C16:1) + H+ + Hexadecenoate (n-C16:1) in the periplasm. Phospholipase A2 (phosphatidylglycerol, n-C16:1) (periplasm), encoded by WP_092057508.1.
- 1-Acyl-sn-glycero-3-phosphoglycerol (n-C16:1) + H2O => Glycerophosphoglycerol + H+ + Hexadecenoate (n-C16:1) in the periplasm. Lysophospholipase L1 (2-acylglycerophosphoglycerol, n-C16:1) (periplasm), encoded by WP_092058249.1.
- H2O + Phosphatidylglycerophosphate (dihexadec-9-enoyl, n-C16:1) => Phosphatidylglycerol (dihexadec-9-enoyl, n-C16:1) + Phosphate in the periplasm. Phosphatidylglycerol phosphate phosphatase (periplasm, n-C16:1) (EC 3.1.3.27), encoded by WP_092054482.1.
- H2O + Phosphatidylglycerophosphate (dioctadecanoyl, n-C18:0) => Phosphatidylglycerol (dioctadecanoyl, n-C18:0) + Phosphate in the periplasm. Phosphatidylglycerol phosphate phosphatase (periplasm, n-C18:0) (EC 3.1.3.27), encoded by WP_092054482.1.
- H2O + Phosphatidylglycerol (dioctadecanoyl, n-C18:0) => 1-Acyl-sn-glycero-3-phosphoglycerol (n-C18:0) + H+ + Octadecanoate (n-C18:0) in the periplasm. Phospholipase A2 (phosphatidylglycerol, n-C18:0) (periplasm), encoded by WP_092057508.1.
- 1-Acyl-sn-glycero-3-phosphoglycerol (n-C18:0) + H2O => Glycerophosphoglycerol + H+ + Octadecanoate (n-C18:0) in the periplasm. Lysophospholipase L1 (2-acylglycerophosphoglycerol, n-C18:0) (periplasm), encoded by WP_092058249.1.
- H2O + Phosphatidylglycerophosphate (dioctadec-11-enoyl, n-C18:1) => Phosphatidylglycerol (dioctadec-11-enoyl, n-C18:1) + Phosphate in the periplasm. Phosphatidylglycerol phosphate phosphatase (periplasm, n-C18:1) (EC 3.1.3.27), encoded by WP_092054482.1.
- H2O + Phosphatidylglycerol (dioctadec-11-enoyl, n-C18:1) => 1-Acyl-sn-glycero-3-phosphoglycerol (n-C18:1) + H+ + Octadecenoate (n-C18:1) in the periplasm. Phospholipase A2 (phosphatidylglycerol, n-C18:1) (periplasm), encoded by WP_092057508.1.
- 1-Acyl-sn-glycero-3-phosphoglycerol (n-C18:1) + H2O => Glycerophosphoglycerol + H+ + Octadecenoate (n-C18:1) in the periplasm. Lysophospholipase L1 (2-acylglycerophosphoglycerol, n-C18:1) (periplasm), encoded by WP_092058249.1.
- H2O + 1,2-didodecanoyl-sn-glycerol 3-phosphate => 1-dodecanoyl-sn-glycerol 3-phosphate + Dodecanoate (n-C12:0) + H+ in the periplasm. Phospholipase A2 (phosphatidate, n-C12:0) (periplasm) (EC 3.1.1.4), encoded by WP_092057508.1.
- 1-dodecanoyl-sn-glycerol 3-phosphate + H2O => Dodecanoate (n-C12:0) + Glycerol 3-phosphate + H+ in the periplasm. Lysophospholipase L1 (2-acylglycerophosphotidate, n-C12:0) (periplasm) (EC 3.1.1.5), encoded by WP_092058249.1.
- H2O + 1,2-ditetradecanoyl-sn-glycerol 3-phosphate => 1-tetradecanoyl-sn-glycerol 3-phosphate + H+ + Tetradecanoate (n-C14:0) in the periplasm. Phospholipase A2 (phosphatidate, n-C14:0) (periplasm) (EC 3.1.1.4), encoded by WP_092057508.1.
- 1-tetradecanoyl-sn-glycerol 3-phosphate + H2O => Glycerol 3-phosphate + H+ + Tetradecanoate (n-C14:0) in the periplasm. Lysophospholipase L1 (2-acylglycerophosphotidate, n-C14:0) (periplasm) (EC 3.1.1.5), encoded by WP_092058249.1.
- H2O + 1,2-ditetradec-7-enoyl-sn-glycerol 3-phosphate => 1-tetradec-7-enoyl-sn-glycerol 3-phosphate + H+ + Tetradecenoate (n-C14:1) in the periplasm. Phospholipase A2 (phosphatidate, n-C14:1) (periplasm) (EC 3.1.1.4), encoded by WP_092057508.1.
- 1-tetradec-7-enoyl-sn-glycerol 3-phosphate + H2O => Glycerol 3-phosphate + H+ + Tetradecenoate (n-C14:1) in the periplasm. Lysophospholipase L1 (2-acylglycerophosphotidate, n-C14:1) (periplasm) (EC 3.1.1.5), encoded by WP_092058249.1.
- H2O + 1,2-dioctadecanoyl-sn-glycerol 3-phosphate => 1-octadecanoyl-sn-glycerol 3-phosphate + H+ + Octadecanoate (n-C18:0) in the periplasm. Phospholipase A2 (phosphatidate, n-C18:0) (periplasm) (EC 3.1.1.4), encoded by WP_092057508.1.
- 1-octadecanoyl-sn-glycerol 3-phosphate + H2O => Glycerol 3-phosphate + H+ + Octadecanoate (n-C18:0) in the periplasm. Lysophospholipase L1 (2-acylglycerophosphotidate, n-C18:0) (periplasm) (EC 3.1.1.5), encoded by WP_092058249.1.
- H2O + 1,2-dioctadec-11-enoyl-sn-glycerol 3-phosphate => 1-octadec-11-enoyl-sn-glycerol 3-phosphate + H+ + Octadecenoate (n-C18:1) in the periplasm. Phospholipase A2 (phosphatidate, n-C18:1) (periplasm), encoded by WP_092057508.1.
- 1-octadec-11-enoyl-sn-glycerol 3-phosphate + H2O => Glycerol 3-phosphate + H+ + Octadecenoate (n-C18:1) in the periplasm. Lysophospholipase L1 (2-acylglycerophosphotidate, n-C18:1) (periplasm), encoded by WP_092058249.1.
- H2O + Phosphatidylethanolamine (didodecanoyl, n-C12:0) => 1-Acyl-sn-glycero-3-phosphoethanolamine (n-C12:0) + Dodecanoate (n-C12:0) + H+ in the periplasm. Phospholipase A2 (phosphatidylethanolamine, n-C12:0) (periplasm), encoded by WP_092057508.1.
- 1-Acyl-sn-glycero-3-phosphoethanolamine (n-C12:0) + H2O => Dodecanoate (n-C12:0) + Sn-Glycero-3-phosphoethanolamine + H+ in the periplasm. Lysophospholipase L1 (2-acylglycerophosphoethanolamine, n-C12:0) (periplasm), encoded by WP_092058249.1.
- H2O + Phosphatidylethanolamine (ditetradecanoyl, n-C14:0) => 1-Acyl-sn-glycero-3-phosphoethanolamine (n-C14:0) + H+ + Tetradecanoate (n-C14:0) in the periplasm. Phospholipase A2 (phosphatidylethanolamine, n-C14:0) (periplasm), encoded by WP_092057508.1.
- 1-Acyl-sn-glycero-3-phosphoethanolamine (n-C14:0) + H2O => Sn-Glycero-3-phosphoethanolamine + H+ + Tetradecanoate (n-C14:0) in the periplasm. Lysophospholipase L1 (2-acylglycerophosphoethanolamine, n-C14:0) (periplasm), encoded by WP_092058249.1.
- H2O + Phosphatidylethanolamine (ditetradec-7-enoyl, n-C14:1) => 1-Acyl-sn-glycero-3-phosphoethanolamine (n-C14:1) + H+ + Tetradecenoate (n-C14:1) in the periplasm. Phospholipase A2 (phosphatidylethanolamine, n-C14:1) (periplasm), encoded by WP_092057508.1.
- 1-Acyl-sn-glycero-3-phosphoethanolamine (n-C14:1) + H2O => Sn-Glycero-3-phosphoethanolamine + H+ + Tetradecenoate (n-C14:1) in the periplasm. Lysophospholipase L1 (2-acylglycerophosphoethanolamine, n-C14:1) (periplasm), encoded by WP_092058249.1.
- H2O + Phosphatidylethanolamine (dihexadecanoyl, n-C16:0) => 1-Acyl-sn-glycero-3-phosphoethanolamine (n-C16:0) + H+ + Hexadecanoate (n-C16:0) in the periplasm. Phospholipase A2 (phosphatidylethanolamine, n-C16:0) (periplasm), encoded by WP_092057508.1.
- 1-Acyl-sn-glycero-3-phosphoethanolamine (n-C16:0) + H2O => Sn-Glycero-3-phosphoethanolamine + H+ + Hexadecanoate (n-C16:0) in the periplasm. Lysophospholipase L1 (2-acylglycerophosphoethanolamine, n-C16:0) (periplasm), encoded by WP_092058249.1.
- H2O + Phosphatidylethanolamine (dihexadec-9enoyl, n-C16:1) => 1-Acyl-sn-glycero-3-phosphoethanolamine (n-C16:1) + H+ + Hexadecenoate (n-C16:1) in the periplasm. Phospholipase A2 (phosphatidylethanolamine, n-C16:1) (periplasm), encoded by WP_092057508.1.
- 1-Acyl-sn-glycero-3-phosphoethanolamine (n-C16:1) + H2O => Sn-Glycero-3-phosphoethanolamine + H+ + Hexadecenoate (n-C16:1) in the periplasm. Lysophospholipase L1 (2-acylglycerophosphoethanolamine, n-C16:1) (periplasm), encoded by WP_092058249.1.
- H2O + Phosphatidylethanolamine (dioctadecanoyl, n-C18:0) => 1-Acyl-sn-glycero-3-phosphoethanolamine (n-C18:0) + H+ + Octadecanoate (n-C18:0) in the periplasm. Phospholipase A2 (phosphatidylethanolamine, n-C18:0) (periplasm), encoded by WP_092057508.1.
- 1-Acyl-sn-glycero-3-phosphoethanolamine (n-C18:0) + H2O => Sn-Glycero-3-phosphoethanolamine + H+ + Octadecanoate (n-C18:0) in the periplasm. Lysophospholipase L1 (2-acylglycerophosphoethanolamine, n-C18:0) (periplasm), encoded by WP_092058249.1.
- H2O + Phosphatidylethanolamine (dioctadec-11-enoyl, n-C18:1) => 1-Acyl-sn-glycero-3-phosphoethanolamine (n-C18:1) + H+ + Octadecenoate (n-C18:1) in the periplasm. Phospholipase A2 (phosphatidylethanolamine, n-C18:1) (periplasm), encoded by WP_092057508.1.
- 1-Acyl-sn-glycero-3-phosphoethanolamine (n-C18:1) + H2O => Sn-Glycero-3-phosphoethanolamine + H+ + Octadecenoate (n-C18:1) in the periplasm. Lysophospholipase L1 (2-acylglycerophosphoethanolamine, n-C18:1) (periplasm), encoded by WP_092058249.1.